A KEGG organism pathway
Organism: Hydrogenimonas thermophila (Prokaryotes > Bacteria > Campylobacterota > Hydrogenimonas)
Genes are placed on KEGG's reference pathway by orthology. The organism may not use every step.

## Reaction sequence 1
1) Pimeloyl-[acyl-carrier protein] => 8-Amino-7-oxononanoate. Pimeloyl-[acyl-carrier protein] + L-Alanine <=> 8-Amino-7-oxononanoate + Acyl-carrier protein + CO2 (R10124, EC 2.3.1.47). Catalysed by 8-amino-7-oxononanoate synthase: RZR91_10760.
2) New starting compound: Pimeloyl-CoA => 8-Amino-7-oxononanoate. Pimeloyl-CoA + L-Alanine <=> 8-Amino-7-oxononanoate + CoA + CO2 (R03210, EC 2.3.1.47). Catalysed by 8-amino-7-oxononanoate synthase: RZR91_10760.
3) 8-Amino-7-oxononanoate => 7,8-Diaminononanoate. S-Adenosyl-L-methionine + 8-Amino-7-oxononanoate <=> S-Adenosyl-4-methylthio-2-oxobutanoate + 7,8-Diaminononanoate (R03231, EC 2.6.1.62). Catalysed by adenosylmethionine---8-amino-7-oxononanoate aminotransferase: RZR91_06165.
4) 7,8-Diaminononanoate => Dethiobiotin. ATP + 7,8-Diaminononanoate + CO2 <=> ADP + Orthophosphate + Dethiobiotin (R03182, EC 6.3.3.3). Catalysed by dethiobiotin synthetase: bioD (RZR91_02090).
5) Dethiobiotin => Biotin. Dethiobiotin + Sulfur donor + 2 S-Adenosyl-L-methionine + 2 e- + 2 H+ <=> Biotin + 2 L-Methionine + 2 5'-Deoxyadenosine (R01078, EC 2.8.1.6). Catalysed by biotin synthase: RZR91_00410.

## Reaction sequence 2 (genes listed for only part of it)
1) Malonyl-[acyl-carrier protein] => Malonyl-[acp] methyl ester. S-Adenosyl-L-methionine + Malonyl-[acyl-carrier protein] <=> S-Adenosyl-L-homocysteine + Malonyl-[acp] methyl ester (R09543, EC 2.1.1.197). Catalysed by malonyl-CoA O-methyltransferase: RZR91_12870.
2) Malonyl-[acp] methyl ester => 3-Ketoglutaryl-[acp] methyl ester. Malonyl-[acp] methyl ester + Malonyl-[acyl-carrier protein] <=> 3-Ketoglutaryl-[acp] methyl ester + CO2 + Acyl-carrier protein (R10115, EC 2.3.1.179, 2.3.1.41). Catalysed by 3-oxoacyl-[acyl-carrier-protein] synthase I: RZR91_10920, RZR91_10930; 3-oxoacyl-[acyl-carrier-protein] synthase II: RZR91_01680, RZR91_10980.
3) 3-Ketoglutaryl-[acp] methyl ester => 3-Hydroxyglutaryl-[acp] methyl ester. 3-Ketoglutaryl-[acp] methyl ester + NADPH + H+ <=> 3-Hydroxyglutaryl-[acp] methyl ester + NADP+ (R10116, EC 1.1.1.100). Catalysed by 3-oxoacyl-[acyl-carrier protein] reductase: fabG (RZR91_01670), RZR91_10970.
4) 3-Hydroxyglutaryl-[acp] methyl ester => Enoylglutaryl-[acp] methyl ester. 3-Hydroxyglutaryl-[acp] methyl ester <=> Enoylglutaryl-[acp] methyl ester + H2O (R10117, EC 4.2.1.59). Catalysed by 3-hydroxyacyl-[acyl-carrier-protein] dehydratase: fabZ (RZR91_02890), RZR91_10950.
5) Enoylglutaryl-[acp] methyl ester => Glutaryl-[acp] methyl ester. Enoylglutaryl-[acp] methyl ester + NADPH + H+ <=> Glutaryl-[acp] methyl ester + NADP+ (R10118, EC 1.3.1.10). Catalysed by enoyl-[acyl-carrier protein] reductase I: fabI (RZR91_11175).
6) Glutaryl-[acp] methyl ester => 3-Ketopimeloyl-[acp] methyl ester. Glutaryl-[acp] methyl ester + Malonyl-[acyl-carrier protein] <=> 3-Ketopimeloyl-[acp] methyl ester + CO2 + Acyl-carrier protein (R10119, EC 2.3.1.179, 2.3.1.41). Catalysed by 3-oxoacyl-[acyl-carrier-protein] synthase I: RZR91_10920, RZR91_10930; 3-oxoacyl-[acyl-carrier-protein] synthase II: RZR91_01680, RZR91_10980.
7) 3-Ketopimeloyl-[acp] methyl ester => 3-Hydroxypimeloyl-[acp] methyl ester. 3-Ketopimeloyl-[acp] methyl ester + NADPH + H+ <=> 3-Hydroxypimeloyl-[acp] methyl ester + NADP+ (R10120, EC 1.1.1.100). Catalysed by 3-oxoacyl-[acyl-carrier protein] reductase: fabG, RZR91_10970.
8) 3-Hydroxypimeloyl-[acp] methyl ester => Enoylpimeloyl-[acp] methyl ester. 3-Hydroxypimeloyl-[acp] methyl ester <=> Enoylpimeloyl-[acp] methyl ester + H2O (R10121, EC 4.2.1.59). Catalysed by 3-hydroxyacyl-[acyl-carrier-protein] dehydratase: fabZ, RZR91_10950.
9) Enoylpimeloyl-[acp] methyl ester => Pimeloyl-[acyl-carrier protein] methyl ester. Enoylpimeloyl-[acp] methyl ester + NADPH + H+ <=> Pimeloyl-[acyl-carrier protein] methyl ester + NADP+ (R10122, EC 1.3.1.10). Catalysed by enoyl-[acyl-carrier protein] reductase I: fabI.
10) Pimeloyl-[acyl-carrier protein] methyl ester => Pimeloyl-[acyl-carrier protein]. Reaction R09725. No gene is listed for this step.

## Further reactions
  8-Amino-7-(carboxyamino)nonanoate => Dethiobiotin. 8-Amino-7-(carboxyamino)nonanoate + ATP <=> Dethiobiotin + ADP + Orthophosphate (R12934, EC 6.3.3.3). Catalysed by dethiobiotin synthetase: bioD.
  Biotin => Biotinyl-5'-AMP. ATP + Biotin <=> Diphosphate + Biotinyl-5'-AMP (R01074, EC 6.3.4.15). Catalysed by BirA family transcriptional regulator, biotin operon repressor / biotin---[acetyl-CoA-carboxylase] ligase: RZR91_04685.
  Biotinyl-5'-AMP => Holo-[carboxylase]. Biotinyl-5'-AMP + Apo-[carboxylase] <=> AMP + Holo-[carboxylase] (R05145, EC 6.3.4.15). Catalysed by BirA family transcriptional regulator, biotin operon repressor / biotin---[acetyl-CoA-carboxylase] ligase: RZR91_04685.

The pathway described above: Biotin metabolism - Hydrogenimonas thermophila
KEGG pathway htm00780
Class: Metabolism > Metabolism of cofactors and vitamins

Biotin (vitamin H or vitamin B7) is the essential cofactor of biotin-dependent carboxylases, such as pyruvate carboxylase and acetyl-CoA carboxylase. Mammals cannot synthesize biotin, while in bacteria, fungi, and plants it is synthesized from pimelate thioester through different pathways. In E. coli and many organisms, pimelate thioester is derived from malonyl-ACP. The pathway starts with the methylation to malonyl-ACP methyl ester, followed by the fatty acid chain elongation cycle to form pimeloyl-ACP methyl ester, which is then demethylated to form pimeloyl-ACP. Pimeloyl-ACP is converted to biotin through the final four steps in the biotin bicyclic ring assembly, which are conserved among biotin-producing organisms. In B. subtilis, biotin is derived from pimeloyl-ACP formed by oxidative cleavage of long-chain acyl-ACPs. Some bacteria synthesize biotin from pimeloyl-CoA derived from pimelate. Biotin is covalently attached to biotin-dependent carboxylase by biotin protein ligase, also known as holocarboxylase synthase in mammals, to form an active holocarboxylase. After degradation of the biotinylated carboxylase into biocytin, it is further degraded by biotinidase to release free biotin, which is recycled in holocarboxylase synthesis. Biotin is catabolized by beta-oxidation of the valeric acid side chain or oxidation of sulfur in the heterocyclic ring.

## Modules complete in this genome
  Biotin biosynthesis, pimeloyl-ACP/CoA => biotin (M00123)
